Methionine Metabolism in Maricaulis maris MCS10
Subsystem of EMBL GEMs Maricaulis maris MCS10, a genome-scale metabolic model of Maricaulis maris MCS10. It holds 12 reactions and 9 genes.
The model file names no subsystems; reactions are grouped by the subsystem or pathway that their identifiers have in BiGG, VMH, KEGG or MetaCyc, so a group may be only a fragment of its pathway.

- L-Homoserine + Succinyl-CoA → CoA + O-Succinyl-L-homoserine in the cytosol. Homoserine O-succinyltransferase (EC 2.3.1.46), no gene assigned.
- L-Cysteine + O-Succinyl-L-homoserine → L-Cystathionine + H+ + Succinate in the cytosol. O-succinylhomoserine lyase (L-cysteine) (EC 2.5.1.48), encoded by WP_011644550.1.
- L-Cystathionine + H2O → L-Homocysteine + Ammonium + Pyruvate in the cytosol. Cystathionine b-lyase (EC 4.4.1.8), encoded by WP_011643434.1.
- S-Adenosyl-L-homocysteine + H2O ⇌ Adenosine + L-Homocysteine in the cytosol. Adenosylhomocysteinase (EC 3.3.1.1), encoded by WP_011644377.1.
- 5-Methyltetrahydrofolate + L-Homocysteine → H+ + L-Methionine + 5,6,7,8-Tetrahydrofolate in the cytosol. Methionine synthase (EC 2.1.1.13), no gene assigned.
- ATP + H2O + L-Methionine → S-Adenosyl-L-methionine + Phosphate + Diphosphate in the cytosol. Methionine adenosyltransferase (EC 2.5.1.6), encoded by WP_011644376.1.
- S-Adenosyl-L-methionine + Cytosine ⇌ S-Adenosyl-L-homocysteine + H+ + 5-Methylcytosine in the cytosol. Cytosine 5 methyltransferase (EC 2.1.1.37), no gene assigned.
- H2O + L-Methionine → 2-Oxobutanoate + Ammonium + Methanethiol in the cytosol. Methionine g lyase (EC 4.4.1.11), encoded by WP_011643796.1.
- Hydrogen peroxide + L-Methionine → H2O + L-Methionine Sulfoxide in the cytosol. Methionine oxidation (spontaneous), spontaneous (no gene).
- L-Methionine Sulfoxide + Reduced thioredoxin → H2O + L-Methionine + Oxidized thioredoxin in the cytosol. L-methionine-S-oxide reductase (EC 1.8.4.14), encoded by (WP_011642030.1 and WP_011642096.1) or (WP_011642096.1 and WP_041637963.1).
- Hydrogen peroxide + L-Methionine → H2O + L-methionine-R-sulfoxide in the cytosol. Methionine oxidation 2 (spontaneous), spontaneous (no gene).
- L-methionine-R-sulfoxide + Reduced thioredoxin → H2O + L-Methionine + Oxidized thioredoxin in the cytosol. L-methionine-R-sulfoxide reductase (EC 1.8.4.14), encoded by (WP_011642030.1 and WP_011642819.1) or (WP_011642819.1 and WP_041637963.1).